Organism: Dactylellina haptotyla CBS 200.50. Proteins placed by automatic annotation (unreviewed entries).

Sub-pathway: L-homocysteine from S-adenosyl-L-homocysteine
Step 1 of 1: adenosylhomocysteinase (EC 3.13.2.1). Genes: H072_9702 (S8A138)
  S-adenosyl-L-homocysteine + H2O = L-homocysteine + adenosine [RHEA:21708]

Pathway: L-homocysteine biosynthesis (amino-acid biosynthesis) in Dactylellina haptotyla CBS 200.50.
